# C5-Branched dibasic acid metabolism - Macrococcus bovicus
KEGG pathway mboc00660
Organism: Macrococcus bovicus (Prokaryotes > Bacteria > Bacilli > Macrococcus)
The steps and any description are KEGG's general ones. This genome's genes are matched to them by orthology.
Only part of this genome's gene assignments is listed here.
Class: Metabolism > Carbohydrate metabolism

[Reactions]
  Itaconate <=> Itaconyl-CoA. ATP + Itaconate + CoA <=> ADP + Orthophosphate + Itaconyl-CoA (R02404, EC 6.2.1.5). Catalysed by succinyl-CoA synthetase alpha subunit: sucD (QSV55_05035); succinyl-CoA synthetase beta subunit: sucC (QSV55_05030).
